One subsystem of EMBL GEMs Xanthomonas oryzae pv oryzae PXO99A, a genome-scale metabolic model of Xanthomonas oryzae pv oryzae PXO99A: 7 reactions and 7 genes.
The model file names no subsystems; reactions are grouped by the subsystem or pathway that their identifiers have in BiGG, VMH, KEGG or MetaCyc, so a group may be only a fragment of its pathway.

1. Agmatine deaminase, EC 3.5.3.12
   Agmatine + H2O → H+ + Ammonium + N-Carbamoylputrescine  (cytosol)
   Genes: WP_011258875.1

2. N-carbamoylputrescine amidohydrolase
   2 H+ + 2 H2O + N-Carbamoylputrescine → Bicarbonate + Ammonium + Putrescine  (cytosol)
   Genes: WP_011408445.1

3. Allantoinase, EC 3.5.2.5
   Allantoin + H2O → Allantoate + H+  (cytosol)
   Genes: WP_011259290.1 or WP_011260661.1

4. GLYCL 2, EC 2.1.2.10
   CO2 + 5,10-Methylenetetrahydrofolate + NADH + Ammonium → Glycine + NAD+ + 5,6,7,8-Tetrahydrofolate  (cytosol)
   Genes: WP_012445292.1

5. Carboxylic acid dissociation
   CO2 + H2O ⇌ Carbonic acid  (cytosol)
   Genes: WP_012444789.1

6. Nitrite Reductase (Menaquinole-8, periplasm)
   3 Menaquinol 8 [cytosol] + 2 H+ [periplasm] + Nitrite [periplasm] → 3 Menaquinone 8 [cytosol] + 2 H2O [periplasm] + Ammonium [periplasm]

7. Ureidoglycolate hydrolase, EC 3.5.3.19
   2 H+ + H2O + (-)-Ureidoglycolate → CO2 + Glyoxylate + 2 Ammonium  (cytosol)
   Genes: WP_011260660.1

Subsystem: Nitrogen metabolism